Phosphatidylethanolamine biosynthesis in Bartonella grahamii as4aup

Class: Phospholipid metabolism. Proteins placed by automatic annotation (unreviewed entries).

Sub-pathway: phosphatidylethanolamine from CDP-diacylglycerol
Step 2 of 2: phosphatidylserine decarboxylase (EC 4.1.1.65). Genes: psdA (Bgr_06050, C6ACK8)
  a 1,2-diacyl-sn-glycero-3-phospho-L-serine + H(+) = a 1,2-diacyl-sn-glycero-3-phosphoethanolamine + CO2 [RHEA:20828]
